Target: SCAF11
Organism: Homo sapiens
Evidence: text mining, prediction, high-throughput screens or automatic expansion of pathway diagrams; not curated as such by hand
Identifier: Q99590
Protein name: Protein SCAF11

Text-mined or predicted regulation:
CSNK1E (Casein kinase I isoform epsilon) acts on SCAF11 [NetworKIN; PMID 17570479]
CSNK2A2 (Casein kinase II subunit alpha') acts on SCAF11 [NetworKIN; PMID 17570479]
MAPK14 (Mitogen-activated protein kinase 14) acts on SCAF11 [NetworKIN; PMID 17570479]
PRKDC (DNA-dependent protein kinase catalytic subunit) acts on SCAF11 [NetworKIN; PMID 17570479]
Signalling regulators without a cited paper, each acts on SCAF11: MAPKAPK5 [PhosphoNetworks]
Transcription factors without a cited paper, each regulates transcription of SCAF11: CTCF [ENCODE-proximal, PAZAR, DoRothEA confidence D]; E2F1 [PAZAR, ReMap, DoRothEA confidence B]; E2F4, ESR1, ETS1, FOXA1, GATA2, GATA3, MITF, SOX2, STAT1, TFAP2C, TP53 [PAZAR, DoRothEA confidence D]; ELK4 [ARACNe-GTEx, ReMap, DoRothEA confidence C]; ETV1, NR4A1, SOX9, TGIF2 [ReMap, DoRothEA confidence D]; FOXP1 [HOCOMOCO, JASPAR, PAZAR, DoRothEA confidence C]; HNF4A [ENCODE-proximal, HOCOMOCO, JASPAR, PAZAR, DoRothEA confidence C]; MAX, MYC, NRF1, RAD21, STAT3, ZNF274 [ENCODE-proximal]
Phosphorylation at Ser23 by MAPK14 [KEA; PMID 17570479]
Phosphorylation at Ser90 by CSNK2A2 [KEA; PMID 17570479]
Phosphorylation at Ser101 by MAPK14 [KEA; PMID 17570479]
Phosphorylation at Ser218 by PRKDC [KEA; PMID 17570479]
Phosphorylation at Ser299 by CSNK1E [KEA; PMID 17570479]